Organism: Lysobacter soli. Proteins placed by automatic annotation (unreviewed entries).

Sub-pathway: AMP from IMP
Step 1 of 2: adenylosuccinate synthase (EC 6.3.4.4). Genes: purA (DX912_02750, A0A3D8VLG8)
  IMP + L-aspartate + GTP = N(6)-(1,2-dicarboxyethyl)-AMP + GDP + phosphate + 2 H(+) [RHEA:15753]
Step 2 of 2: adenylosuccinate lyase (EC 4.3.2.2). Genes: DX912_00855 (A0A3D8VJ06)
  (2S)-2-[5-amino-1-(5-phospho-beta-D-ribosyl)imidazole-4-carboxamido]succinate = 5-amino-1-(5-phospho-beta-D-ribosyl)imidazole-4-carboxamide + fumarate [RHEA:23920]
  N(6)-(1,2-dicarboxyethyl)-AMP = fumarate + AMP [RHEA:16853]

Pathway: AMP biosynthesis via de novo pathway (purine metabolism) in Lysobacter soli.
